D-alanine biosynthesis in Kozakia baliensis

Class: Amino-acid biosynthesis. Proteins placed by automatic annotation (unreviewed entries).

Sub-pathway: D-alanine from L-alanine
Step 1 of 1: alanine racemase (EC 5.1.1.1). Genes: A0U89_11210 (A0A1D8UXF9)
  L-alanine = D-alanine [RHEA:20249]
